D-alanine biosynthesis in Aureimonas ureilytica

Class: Amino-acid biosynthesis. Proteins placed by automatic annotation (unreviewed entries).

Sub-pathway: D-alanine from L-alanine
Step 1 of 1: alanine racemase (EC 5.1.1.1). Genes: NS365_08285 (A0A175RQW8), NS365_08870 (A0A175RR69)
  L-alanine = D-alanine [RHEA:20249]
